Glyoxylate cycle in Cryobacterium tagatosivorans

Class: Carbohydrate metabolism. Proteins placed by automatic annotation (unreviewed entries).

Sub-pathway: (S)-malate from isocitrate
Step 2 of 2: malate synthase (EC 2.3.3.9). Genes: aceB (E3O23_15310, A0A4R8UAI8)
  glyoxylate + acetyl-CoA + H2O = (S)-malate + CoA + H(+) [RHEA:18181]
